Fructose and mannose metabolism - Tetragenococcus halophilus NBRC 12172
KEGG pathway thl00051
Organism: Tetragenococcus halophilus NBRC 12172 (Prokaryotes > Bacteria > Bacilli > Tetragenococcus)
Projected from a reference pathway through KEGG orthologs, so not all of it need apply to this organism.
Class: Metabolism > Carbohydrate metabolism

Reactions
* D-Fructose 6-phosphate <=> D-Mannose 6-phosphate. D-Mannose 6-phosphate <=> D-Fructose 6-phosphate (R00772, EC 5.3.1.8). Catalysed by mannose-6-phosphate isomerase: pmi (TEH_01500).
* D-Fructose => D-Fructose 6-phosphate. ATP + D-Fructose <=> ADP + D-Fructose 6-phosphate (R00760, EC 2.7.1.4). Catalysed by fructokinase: scrK (TEH_03000).
* D-Fructose 6-phosphate => D-Fructose 1,6-bisphosphate. ATP + D-Fructose 6-phosphate <=> ADP + D-Fructose 1,6-bisphosphate (R00756, EC 2.7.1.11). Catalysed by 6-phosphofructokinase 1: pfk (TEH_08970).
* D-Fructose 1,6-bisphosphate => D-Fructose 6-phosphate. D-Fructose 1,6-bisphosphate + H2O <=> D-Fructose 6-phosphate + Orthophosphate (R00762, EC 3.1.3.11). Catalysed by fructose-1,6-bisphosphatase III: fbp (TEH_00130).
* D-Fructose 1,6-bisphosphate <=> D-Glyceraldehyde 3-phosphate. D-Fructose 1,6-bisphosphate <=> Glycerone phosphate + D-Glyceraldehyde 3-phosphate (R01068, EC 4.1.2.13). Catalysed by fructose-bisphosphate aldolase, class II: fba (TEH_09870), TEH_20860.
* D-Glyceraldehyde 3-phosphate <=> Glycerone phosphate (R01015, EC 5.3.1.1). Catalysed by triosephosphate isomerase (TIM): tpiA (TEH_17730), TEH_09990.
* D-Fructose 1-phosphate <=> Glycerone phosphate + D-Glyceraldehyde (R02568, EC 4.1.2.13). Catalysed by fructose-bisphosphate aldolase, class II: fba, TEH_20860.
* D-Fructose 1-phosphate => D-Fructose 1,6-bisphosphate. ATP + D-Fructose 1-phosphate <=> ADP + D-Fructose 1,6-bisphosphate (R13203, EC 2.7.1.56). Catalysed by 1-phosphofructokinase: fruK (TEH_14710).
* D-Fructose => D-Fructose 1-phosphate. Protein N(pi)-phospho-L-histidine + D-Fructose <=> Protein histidine + D-Fructose 1-phosphate (R03232, EC 2.7.1.202). Catalysed by fructose PTS system EIIA component: TEH_06130, TEH_11480, fruD (TEH_11680), fruI (TEH_14720); fructose PTS system EIIB component: TEH_06120, fruC (TEH_11670), fruI (TEH_14720), TEH_11470; fructose PTS system EIIBC or EIIC component: fruC (TEH_11670), TEH_06140, fruI (TEH_14720), TEH_11470.
* D-Mannose => D-Mannose 6-phosphate. Protein N(pi)-phospho-L-histidine + D-Mannose <=> Protein histidine + D-Mannose 6-phosphate (R02630, EC 2.7.1.191). Catalysed by mannose PTS system EIIA component: TEH_12090, TEH_11720, manL (TEH_07310); mannose PTS system EIIAB component: manL (TEH_07310), TEH_07300; mannose PTS system EIIC component: manM (TEH_07320), TEH_12110, TEH_20750; mannose PTS system EIID component: manN (TEH_07330), TEH_11760, TEH_12120.
* L-Rhamnulose 1-phosphate => (S)-Lactaldehyde + Glycerone phosphate. L-Rhamnulose 1-phosphate <=> Glycerone phosphate + (S)-Lactaldehyde (R02263, EC 4.1.2.19). Catalysed by rhamnulose-1-phosphate aldolase: rhaD (TEH_20780).
* D-Sorbitol <=> D-Fructose. D-Sorbitol + NAD+ <=> D-Fructose + NADH + H+ (R00875, EC 1.1.1.14). Catalysed by L-iditol 2-dehydrogenase: TEH_00990, TEH_18830, TEH_11640.
* D-Sorbitol => Sorbitol 6-phosphate. Protein N(pi)-phospho-L-histidine + D-Sorbitol <=> Protein histidine + Sorbitol 6-phosphate (R05820, EC 2.7.1.198). Catalysed by glucitol/sorbitol PTS system EIIA component: TEH_05560.
* D-Allulose 6-phosphate <=> D-Fructose 6-phosphate (R09031, EC 5.1.3.-). Catalysed by D-allulose-6-phosphate 3-epimerase: TEH_06150.
* D-Mannitol 1-phosphate <=> D-Fructose 6-phosphate. D-Mannitol 1-phosphate + NAD+ <=> D-Fructose 6-phosphate + NADH + H+ (R00758, EC 1.1.1.17). Catalysed by mannitol-1-phosphate 5-dehydrogenase: mtlD (TEH_03330).
* Mannitol => D-Mannitol 1-phosphate. Protein N(pi)-phospho-L-histidine + Mannitol <=> Protein histidine + D-Mannitol 1-phosphate (R02704, EC 2.7.1.197). Catalysed by mannitol PTS system EIIA component: mtlF (TEH_03320); mannitol PTS system EIICBA or EIICB component: mtlA (TEH_03300).
